Carbohydrate-active enzymes of one genome, by CAZy family (locus or protein name [GenBank protein]).
Glycoside Hydrolases (GH) in 29 proteins; GlycosylTransferases (GT) in 15 proteins; Polysaccharide Lyases (PL) in 2 proteins; Carbohydrate Esterases (CE) in 2 proteins; Carbohydrate-Binding Modules (CBM) in 3 proteins

GH1
  G7052_08795 [QIK44151.1]
  G7052_00025 [QIK42606.1]
  G7052_05060 [QIK43462.1]
  G7052_07590 [QIK43930.1]
  G7052_01405 (LacG) [QIK42850.1]
GH2
  G7052_08050 (UidA) [QIK44007.1]
  G7052_08755 [QIK44143.1]
GH3
  G7052_08015 [QIK44000.1]
GH13
  G7052_02120 (TreC) [QIK42978.1]
  G7052_01650 [QIK42893.1]
GH18
  G7052_00940 [QIK42768.1]
GH23
  G7052_06910 [QIK43805.1]
GH25
  G7052_05165 [QIK43483.1]
GH32
  G7052_00950 [QIK42770.1]
GH38
  G7052_00045 [QIK42610.1]
  G7052_08815 [QIK44155.1]
GH73
  G7052_00750 [QIK42732.1]
  G7052_05970 [QIK43637.1]
  G7052_05965 [QIK43636.1]
GH77
  G7052_07480 (MalQ) [QIK43909.1]
GH84
  G7052_00030 [QIK42607.1]
  G7052_08800 [QIK44152.1]
GH88
  G7052_05265 [QIK43502.1]
GH125
  G7052_00040 [QIK42609.1]
GH170
  G7052_07585 [QIK43929.1]
GHnc
  G7052_00905 [QIK42762.1]
  G7052_01840 [QIK42926.1]
  G7052_02410 [QIK43031.1]
GT2
  G7052_05675 [QIK43578.1]
  G7052_02450 (HasA) [QIK43039.1]
  G7052_04725 [QIK43412.1]
  G7052_05690 [QIK43581.1]
  G7052_05705 [QIK43584.1]
GT4
  G7052_04755 [QIK43418.1]
  G7052_05670 [QIK43577.1]
  G7052_04750 [QIK43417.1]
GT28
  G7052_08505 [QIK44095.1]
GT35
  G7052_07475 [QIK43908.1]
GT51
  G7052_03170 [QIK43127.1]
  G7052_00285 [QIK42644.1]
  G7052_01985 [QIK42953.1]
GT81
  G7052_04865 [QIK43438.1]
GT119
  G7052_05195 [QIK43488.1]
PL8
  G7052_06415 [QIK43714.1]
PL12
  G7052_05245 [QIK43498.1]
CE4
  G7052_08120 [QIK44021.1]
CE9
  G7052_00450 (NagA) [QIK42675.1]
CBM41+CBM41+CBM48+GH13
  G7052_01625 [QIK42890.1]
CBM50
  G7052_04560 [QIK43386.1]

This is Streptococcus pyogenes 1040.